Organism: Citrullus lanatus

Inferred computationally, by protein orthology, from the curated rice pathway; names of forms and residue numbers follow that pathway's proteins.

Steps (the source gives no order):

Step 1: isopentenyl-diphosphate delta-isomerase
Inputs: IPPP
Outputs: DMAPP
Takes place in: plastid stroma
Enzyme or catalyst: Homologues of hydrolase (LOC_OS07G36190.1), isopentenyl-diphosphate delta-isomerase activity (EC 5.3.3.2)
Where:
  IPPP = isopentenyl diphosphate(3-)
  DMAPP = prenyl diphosphate
  Homologues of hydrolase (LOC_OS07G36190.1) = any of Cla007929, Cla009550
Follows, from another pathway: 1-hydroxy-2-methyl-2-(E)-butenyl 4-diphosphate+NAD(P)H+H+->delta3-isopentenyl-PP+NAD(P)++H2O

Step 2: a trans-polyisoprenyln-PP+delta3-isopentenyl-PP->a trans-polyisoprenyln-PP+diphosphate
Inputs: a trans-polyisoprenyln-PP + IPPP
Outputs: a trans-polyisoprenyln-PP + PPi
Takes place in: plastid stroma
Enzyme or catalyst: Cla005390, transferase activity, transferring alkyl or aryl (other than methyl) groups (EC 2.5, 2.5.1)

Step 3: di-trans,poly-cis-decaprenylcistransferase
Inputs: a cis,trans-polyisoprenyln-PP + IPPP
Outputs: a cis,trans-polyisoprenyln-PP + PPi
Takes place in: plastid stroma
Enzyme or catalyst: Cla012928, transferase activity, transferring alkyl or aryl (other than methyl) groups (EC 2.5, 2.5.1)

Genes (4): Cla005390, Cla007929, Cla009550, Cla012928

Pathway: Polyisoprenoid biosynthesis
Plant Reactome R-CLA-1119367; GO: isoprenoid biosynthetic process (GO:0008299)

Part of: Secondary metabolism